Organism: Medicago truncatula
Source: MapMan bin assignment (PLAZA 5.0)

Genes assigned to this bin (6):
Medtr1g044210, Medtr1g073840, Medtr1g079790, Medtr4g031150, Medtr7g109150, Medtr7g116330

MapMan bin: Phytohormone action > ethylene > perception and signal transduction > receptor protein (ETR/ERS)
Identifier: 11.5.2.1
Parent bin: Phytohormone action > ethylene > perception and signal transduction
